Lelliottia_amnigena_S32_bc32__testmultiplegenomes_RAST_fbamodel_SEED_model (TheMEMOLab/SalmonMicrobialGenomeAtlas_SMGA): Exchange and demand reactions
Organism: Lelliottia amnigena
176 reactions.

Boundary reactions, extracellular_0, both ways: H+; Adenosine; Fumarate; Nitrite; Ornithine; Galactose; Succinate; L-methionine R-oxide; Pb; Xylose; Glycine; L-alanylglycine; Deoxyuridine; ala-L-Thr-L; PPi; Putrescine; ala-L-glu-L; Salicin; L-Threonine; L-Proline; Na+; Cd2+; Cbl; Inosine; Pyruvate; GLUM; D-Fructose; Glycerol-3-phosphate; L-Glutamate; Ubiquinone-8; Ubiquinol-8; Urea; Cytidine; Ca2+; Cu2+; L-Leucine; Thymidine; L-Arabinose; D-Mannitol; Cys-Gly; GLCN; NH3; L-Arginine; Ni2+; hexanesulfonate; Maltose; K+; Nicotinamide ribonucleotide; Glycerol; Gly-Met; Phosphate; D-glucose-6-phosphate; L-Methionine; Deoxyadenosine; Zn2+; fe3; Uridine; Palmitate; L-Histidine; ala-L-asp-L; Deoxycytidine; Sucrose; ethanesulfonate; Dulcose; 2-keto-3-deoxygluconate; Gly-Phe; D-Serine; Spermidine; L-Serine; PAN; Acetate; Ferrichrome; D-Methionine; L-Aspartate; N-Acetyl-D-glucosamine; L-Alanine; Gly-Cys; L-Lysine; Ursin; Deoxyguanosine; Glucuronate; XAN; Gly-Gln; L-Asparagine; Phenylpropanoate; Deoxyinosine; Amylotriose; Sorbitol; D-Galacturonate; D-Alanine; D-Galactonate; Mg; D-Mannose; Fe2+; L-Lactate; Isethionate; butanesulfonate; BET; L-Tryptophan; Formate; Gly-Tyr; Sulfate; Co2+; Myristic acid; D-Glucarate; Phosphonate; Mn2+; Guanosine; L-Methionine S-oxide; Cl-; Hg2+; Ala-Leu; D-Malate; gly-asp-L; D-Glucose; Citrate; Nitrate; TRHL; D-Ribose; HYXN; Sulfoacetate; gly-pro-L; H2S2O3; Maltohexaose; Gly-Leu; L-Tyrosine; L-Isoleucine; O2; Vitamin B12; gly-glu-L; methanesulfonate; Ala-Gln; Uracil; L-Glutamine; met-L-ala-L; L-Valine; gly-asn-L; ocdca; Methanol; Thymine; LACT; Ala-His; L-Rhamnose; Thiamin; L-Phenylalanine; L-Malate; L-Fucose 1-phosphate; CELB; D-mannose-6-phosphate; Shikimate.
Boundary reactions, extracellular_0, both ways: Adenine; L-Cystine; GSH; Calomide; Ala-Ala; Chitobiose; N-Acetylmuramate; Arsenite; 4-Hydroxybenzoate; Enterobactin; Fe-enterochlin; CO2; Methane; H2; H2O; Pyridoxal; Folate; Riboflavin; BIOT; S-Adenosyl-L-methionine; L-Cysteine; Niacin; Heme.
Boundary reactions, cytosol_0, both ways: 4-5-dihydroxy-2-3-pentanedione; S-Adenosyl-4-methylthio-2-oxobutanoate; Biomass.